Organism: Sulfurimonas autotrophica DSM 16294, genome GCF_000147355.1 (Campylobacterota); 21 of 21 orthologous groups of one pathway present.

- RpsA, Ribosomal protein S1 (COG0539): SAUT_RS04690 (WP_013326724.1, 552 aa)
- RpsB, Ribosomal protein S2 (COG0052): SAUT_RS02010 (WP_013326204.1, 257 aa)
- RpsC, Ribosomal protein S3 (COG0092): SAUT_RS01100 (WP_013326026.1, 238 aa)
- RpsD, Ribosomal protein S4 or related protein (COG0522): SAUT_RS01450 (WP_013326096.1, 208 aa)
- RpsE, Ribosomal protein S5 (COG0098): SAUT_RS01155 (WP_013326037.1, 147 aa)
- RpsF, Ribosomal protein S6 (COG0360): SAUT_RS08655 (WP_013327507.1, 153 aa)
- RpsG, Ribosomal protein S7 (COG0049): SAUT_RS01625 (WP_013326126.1, 155 aa)
- RpsH, Ribosomal protein S8 (COG0096): SAUT_RS01140 (WP_013326034.1, 132 aa)
- RpsI, Ribosomal protein S9 (COG0103): SAUT_RS09855 (WP_013327742.1, 130 aa)
- RpsJ, Ribosomal protein S10 (COG0051): SAUT_RS01065 (WP_013326019.1, 103 aa)
- RpsK, Ribosomal protein S11 (COG0100): SAUT_RS01445 (WP_013326095.1, 130 aa)
- RpsL, Ribosomal protein S12 (COG0048): SAUT_RS01620 (WP_013326125.1, 124 aa)
- RpsM, Ribosomal protein S13 (COG0099): SAUT_RS01440 (WP_013326094.1, 120 aa)
- RpsN, Ribosomal protein S14 (COG0199): SAUT_RS01135 (WP_013326033.1, 61 aa)
- RpsO, Ribosomal protein S15P/S13E (COG0184): SAUT_RS03795 (WP_013326550.1, 91 aa)
- RpsP, Ribosomal protein S16 (COG0228): SAUT_RS08930 (WP_013327556.1, 73 aa)
- RpsQ, Ribosomal protein S17 (COG0186): SAUT_RS01115 (WP_013326029.1, 81 aa)
- RpsR, Ribosomal protein S18 (COG0238): SAUT_RS08665 (WP_013327509.1, 87 aa)
- RpsS, Ribosomal protein S19 (COG0185): SAUT_RS01090 (WP_013326024.1, 91 aa)
- RpsT, Ribosomal protein S20 (COG0268): SAUT_RS10735 (WP_013327917.1, 86 aa)
- RpsU, Ribosomal protein S21 (COG0828): SAUT_RS00085 (WP_013325822.1, 70 aa)

Pathway or system: Ribosome 30S subunit.
